Clusters of the STRING functional association network
Organism: Gossypium raimondii

Photosystem I reaction center: A0A0D2Q3K8, A0A0D2QSH5, A0A0D2R9B4, A0A0D2RVE3, PsaA, A0A0D2TUC3
Mixed, incl. Quinone binding, and Nitrite reductase complex [NAD(P)H]: A0A0D2LZE3, A0A0D2MGU2, A0A0D2MLQ9, A0A0D2PGZ2, A0A0D2PZN1, A0A0D2QGI4, A0A0D2QXW0, A0A0D2R160, A0A0D2RCP5, A0A0D2RFZ9, A0A0D2SAU6, A0A0D2SJ52, A0A0D2SJ57, A0A0D2SJS4, A0A0D2T902, A0A0D2TP71, A0A0D2TT89, A0A0D2U2C8, A0A0D2U2F6, A0A0D2UQF0, A0A0D2USV0, A0A0D2V365, A0A0D2VC36, A0A0D2W4X4
Mixed, incl. Photosynthetic electron transport in photosystem I, and Nitrite reductase complex [NAD(P)H]: A0A0D2MLQ9, A0A0D2PZN1, A0A0D2QGI4, A0A0D2R160, A0A0D2RCP5, A0A0D2RFZ9, A0A0D2SAU6, A0A0D2SJ52, A0A0D2SJS4, A0A0D2T902, A0A0D2TP71, A0A0D2TT89, A0A0D2U2C8, A0A0D2U2F6, A0A0D2UQF0, A0A0D2USV0, A0A0D2V365, A0A0D2VC36, A0A0D2W4X4
Mixed, incl. Photosynthetic electron transport in photosystem I, and Nitrite reductase complex [NAD(P)H]: A0A0D2MLQ9, A0A0D2R160, A0A0D2RFZ9, A0A0D2SAU6, A0A0D2SJ52, A0A0D2T902, A0A0D2TP71, A0A0D2TT89, A0A0D2U2F6, A0A0D2UQF0, A0A0D2V365, A0A0D2VC36
Photosynthetic electron transport in photosystem I: A0A0D2MLQ9, A0A0D2R160, A0A0D2T902, A0A0D2TP71, A0A0D2UQF0
Organellar large ribosomal subunit, and Ribosomal protein S18: A0A0D2PAV1, A0A0D2PCG8, A0A0D2PE64, A0A0D2PHT1, A0A0D2PQV6, A0A0D2QFQ6, A0A0D2QP24, A0A0D2QU65, A0A0D2QV65, A0A0D2R6A2, A0A0D2SFR6, A0A0D2SM67, A0A0D2SSW4, A0A0D2T560, A0A0D2T8Q2, A0A0D2UJK3, A0A0D2USP7, A0A0D2USR1, A0A0D2UVS4, A0A0D2UZS3, A0A0D2VEX8, A0A0D2VH66
Organellar large ribosomal subunit, and Ribosomal protein S18: A0A0D2PAV1, A0A0D2PCG8, A0A0D2PE64, A0A0D2PQV6, A0A0D2QFQ6, A0A0D2QP24, A0A0D2QU65, A0A0D2R6A2, A0A0D2SFR6, A0A0D2T8Q2, A0A0D2UJK3, A0A0D2USR1, A0A0D2UZS3, A0A0D2VEX8, A0A0D2VH66
Organellar large ribosomal subunit, and Complex1_LYR-like: A0A0D2PAV1, A0A0D2PCG8, A0A0D2PE64, A0A0D2QP24, A0A0D2SFR6, A0A0D2T8Q2, A0A0D2UJK3, A0A0D2USR1, A0A0D2UZS3, A0A0D2VH66
Cytochrome f, and Photosystem I PsaA/PsaB: A0A0D2LU30, A0A0D2Q273, A0A0D2RS63, A0A0D2SUK9, A0A0D2W4I5
Mixed, incl. Cytochrome b6f complex, and CemA family: A0A0D2MLU0, A0A0D2MR38, A0A0D2NCV7, A0A0D2NR38, A0A0D2NZU3, A0A0D2PQS9, A0A0D2Q0L0, A0A0D2QDS1, A0A0D2QNF2, A0A0D2QWJ2, Rpl23, A0A0D2R2Z5, A0A0D2RBU0, A0A0D2RLR3, A0A0D2SST1, A0A0D2SUI1, A0A0D2T561, A0A0D2U311, A0A0D2UUH3, A0A0D2UVC2, A0A0D2V3L3, A0A0D2V437, A0A0D2VLA6, A0A0D2VY47
Cytochrome b6f complex, and Integral component of thylakoid membrane: A0A0D2MLU0, A0A0D2MR38, A0A0D2NR38, A0A0D2PQS9, A0A0D2Q0L0, A0A0D2QWJ2, A0A0D2RBU0, A0A0D2RLR3, A0A0D2SST1, A0A0D2SUI1, A0A0D2T561, A0A0D2U311, A0A0D2UUH3, A0A0D2UVC2, A0A0D2V3L3, A0A0D2V437
Cytochrome b6f complex, and Integral component of thylakoid membrane: A0A0D2MLU0, A0A0D2MR38, A0A0D2NR38, A0A0D2QWJ2, A0A0D2RBU0, A0A0D2RLR3, A0A0D2SUI1, A0A0D2T561, A0A0D2UUH3, A0A0D2UVC2, A0A0D2V3L3
Cytochrome b6f complex, and Integral component of thylakoid membrane: A0A0D2MLU0, A0A0D2MR38, A0A0D2RLR3, A0A0D2SUI1, A0A0D2T561, A0A0D2UVC2
Mixed, incl. Mitochondrial ribosomal protein L27, and Mitochondrial ribosomal protein L37: A0A0D2PCG8, A0A0D2PE64, A0A0D2T8Q2, A0A0D2USR1, A0A0D2UZS3
Cytochrome b6f complex, and Cytochrome f transmembrane anchor: A0A0D2NR38, A0A0D2QWJ2, A0A0D2RBU0, A0A0D2UUH3, A0A0D2V3L3
Mixed, incl. Photosystem II PsbN, and Ribosomal protein L33, conserved site: A0A0D2NCV7, A0A0D2NZU3, Rpl23, A0A0D2R2Z5, A0A0D2VLA6
Alternative NADH dehydrogenase, and Electron-transferring-flavoprotein dehydrogenase activity: A0A0D2N8S6, A0A0D2R894, A0A0D2T148, A0A0D2UU31, A0A0D2V4U0, A0A0D2VIM6
Protein import into mitochondrial matrix, and Tim10-like: A0A0D2M4I8, A0A0D2MFR8, A0A0D2MN21, A0A0D2N264, A0A0D2NB49, A0A0D2NDU1, A0A0D2P0V3, A0A0D2PHS2, A0A0D2PL84, A0A0D2PM46, A0A0D2PYV0, A0A0D2Q3C3, A0A0D2Q3Z6, A0A0D2Q5U2, A0A0D2Q9W7, A0A0D2QGQ7, A0A0D2QH94, A0A0D2QKC1, A0A0D2QR48, A0A0D2QTA6, A0A0D2RHU1, A0A0D2SBN3, A0A0D2SEU7, A0A0D2SIT4, A0A0D2SW85, A0A0D2SZA8, A0A0D2T2V9, A0A0D2T851, A0A0D2TDQ8, A0A0D2TPZ1, A0A0D2U246, A0A0D2U4Y4, A0A0D2U9Y4, A0A0D2UCS6, A0A0D2V4A3, A0A0D2V8F8, A0A0D2VKI8, A0A0D2VXH1, A0A0D2W8C9
TIM23 mitochondrial import inner membrane translocase complex, and Alliinase EGF-like domain: A0A0D2M4I8, A0A0D2MFR8, A0A0D2N264, A0A0D2NDU1, A0A0D2PM46, A0A0D2PYV0, A0A0D2Q3C3, A0A0D2Q5U2, A0A0D2QGQ7, A0A0D2QKC1, A0A0D2QR48, A0A0D2QTA6, A0A0D2RHU1, A0A0D2SBN3, A0A0D2SEU7, A0A0D2SIT4, A0A0D2SZA8, A0A0D2T2V9, A0A0D2T851, A0A0D2TDQ8, A0A0D2TPZ1, A0A0D2U246, A0A0D2U4Y4, A0A0D2V4A3, A0A0D2V8F8, A0A0D2VXH1, A0A0D2W8C9
TIM23 mitochondrial import inner membrane translocase complex, and TIM22 mitochondrial import inner membrane insertion complex: A0A0D2M4I8, A0A0D2MFR8, A0A0D2N264, A0A0D2NDU1, A0A0D2PYV0, A0A0D2Q3C3, A0A0D2QGQ7, A0A0D2QKC1, A0A0D2QR48, A0A0D2QTA6, A0A0D2RHU1, A0A0D2SEU7, A0A0D2SZA8, A0A0D2T2V9, A0A0D2T851, A0A0D2TDQ8, A0A0D2TPZ1, A0A0D2U246, A0A0D2U4Y4, A0A0D2V4A3, A0A0D2V8F8
TIM23 mitochondrial import inner membrane translocase complex, and Protodermal factor 1: A0A0D2MFR8, A0A0D2N264, A0A0D2PYV0, A0A0D2Q3C3, A0A0D2QGQ7, A0A0D2QKC1, A0A0D2QTA6, A0A0D2RHU1, A0A0D2SEU7, A0A0D2TDQ8, A0A0D2TPZ1, A0A0D2U246, A0A0D2U4Y4, A0A0D2V4A3, A0A0D2V8F8
TIM23 mitochondrial import inner membrane translocase complex: A0A0D2N264, A0A0D2Q3C3, A0A0D2QTA6, A0A0D2RHU1, A0A0D2TDQ8, A0A0D2TPZ1, A0A0D2U246, A0A0D2V8F8
Tim10-like, and TIM22 mitochondrial import inner membrane insertion complex: A0A0D2MN21, A0A0D2P0V3, A0A0D2PHS2, A0A0D2PL84, A0A0D2Q3Z6, A0A0D2Q9W7, A0A0D2QH94, A0A0D2U9Y4, A0A0D2UCS6, A0A0D2VKI8
Tim10-like: A0A0D2PL84, A0A0D2Q9W7, A0A0D2U9Y4, A0A0D2UCS6, A0A0D2VKI8
TIM22 mitochondrial import inner membrane insertion complex, and Tim10-like: A0A0D2MN21, A0A0D2P0V3, A0A0D2PHS2, A0A0D2Q3Z6, A0A0D2QH94
Eukaryotic porin/Tom40, and Outer mitochondrial membrane protein complex: A0A0D2LV55, A0A0D2M362, A0A0D2M5G4, A0A0D2MUK2, A0A0D2P8Q3, A0A0D2PDH6, A0A0D2PQ42, A0A0D2PR72, A0A0D2PRA4, A0A0D2PS43, A0A0D2PV77, A0A0D2PX38, A0A0D2Q0J6, A0A0D2Q3N1, A0A0D2QY37, A0A0D2QYP7, A0A0D2R0Y4, A0A0D2R220, A0A0D2R8Z2, A0A0D2RE95, A0A0D2RFY4, A0A0D2RPI9, A0A0D2RW05, A0A0D2S5X7, A0A0D2SE18, A0A0D2SVY0, A0A0D2SX49, A0A0D2T895, A0A0D2TR25, A0A0D2TVH4, A0A0D2U5U0, A0A0D2UHP9, A0A0D2UR20, A0A0D2V677, A0A0D2V9G1, A0A0D2VK14, A0A0D2VNK7
Eukaryotic porin/Tom40, and Mitochondrial outer membrane translocase complex, subunit Tom22, plant: A0A0D2M5G4, A0A0D2P8Q3, A0A0D2PDH6, A0A0D2PQ42, A0A0D2PRA4, A0A0D2PX38, A0A0D2Q0J6, A0A0D2Q3N1, A0A0D2QY37, A0A0D2R0Y4, A0A0D2R220, A0A0D2R8Z2, A0A0D2S5X7, A0A0D2SVY0, A0A0D2SX49, A0A0D2T895, A0A0D2U5U0, A0A0D2UHP9, A0A0D2V677, A0A0D2V9G1, A0A0D2VNK7
Outer mitochondrial membrane protein complex: A0A0D2M5G4, A0A0D2PX38, A0A0D2Q0J6, A0A0D2Q3N1, A0A0D2QY37, A0A0D2R220, A0A0D2R8Z2, A0A0D2SVY0, A0A0D2UHP9, A0A0D2V677, A0A0D2V9G1, A0A0D2VNK7
Mixed, incl. POTRA domain, BamA/TamA-like, and Tom40: A0A0D2PX38, A0A0D2Q0J6, A0A0D2Q3N1, A0A0D2QY37, A0A0D2R220, A0A0D2UHP9, A0A0D2V677
MIRO domain, and Thiamine monophosphate synthase: A0A0D2P8Q3, A0A0D2PQ42, A0A0D2R0Y4, A0A0D2T895, A0A0D2U5U0
Mitochondrial phosphate ion transmembrane transport, and Porin, eukaryotic type: A0A0D2LV55, A0A0D2M362, A0A0D2MUK2, A0A0D2PR72, A0A0D2PV77, A0A0D2QYP7, A0A0D2RFY4, A0A0D2RW05, A0A0D2SE18, A0A0D2TVH4, A0A0D2UR20, A0A0D2VK14
Depolymerisation of the Nuclear Lamina, and DEP domain: A0A0D2PTH6, A0A0D2R8V0, A0A0D2RGM7, A0A0D2RGU8, A0A0D2RU90, A0A0D2S5F8, A0A0D2SNV9, A0A0D2T1U6, A0A0D2TNI4, A0A0D2U2N2, A0A0D2U7C2, A0A0D2UDA6, A0A0D2UDF8, A0A0D2UFV0, A0A0D2UIC2, A0A0D2ULT2, A0A0D2V9R9, A0A0D2VB44, A0A0D2VHQ5
Depolymerisation of the Nuclear Lamina, and Phosphatidylinositol transfer protein: A0A0D2R8V0, A0A0D2RGU8, A0A0D2RU90, A0A0D2S5F8, A0A0D2U2N2, A0A0D2U7C2, A0A0D2UDA6, A0A0D2UDF8, A0A0D2UFV0, A0A0D2UIC2, A0A0D2ULT2
Depolymerisation of the Nuclear Lamina: A0A0D2S5F8, A0A0D2U2N2, A0A0D2UDA6, A0A0D2UDF8, A0A0D2ULT2
Mixed, incl. Tim44-like domain, and Mitochondrial ribosomal protein L27: A0A0D2PHT1, A0A0D2QV65, A0A0D2SM67, A0A0D2T560, A0A0D2UVS4
Mixed, incl. Cysteine alpha-hairpin motif superfamily, and Nucleic acid binding NABP: A0A0D2M7H6, A0A0D2N5P0, A0A0D2N867, A0A0D2NG54, A0A0D2NPB6, A0A0D2P295, A0A0D2P4Q9, A0A0D2PI28, A0A0D2PNJ5, A0A0D2PYB9, A0A0D2Q1W7, A0A0D2Q3Q3, A0A0D2QCJ4, A0A0D2QHE1, A0A0D2QL64, A0A0D2QPH4, A0A0D2QSR5, A0A0D2R4E6, A0A0D2RB28, A0A0D2RCM0, A0A0D2RJY9, A0A0D2RU53, A0A0D2RYH0, A0A0D2S023, A0A0D2S623, A0A0D2SLY7, A0A0D2SYR1, A0A0D2T2E4, A0A0D2T3N3, A0A0D2TGD7, A0A0D2TYA8, A0A0D2UD00, A0A0D2UZR5, A0A0D2V022, A0A0D2V3E6, A0A0D2V9P7, A0A0D2VCG7, A0A0D2VFL9, A0A0D2VI24, A0A0D2VY97, A0A0D2VYE7, A0A0D2VZK4, A0A0D2W2Z1
Mixed, incl. Cysteine alpha-hairpin motif superfamily, and Respiratory chain complex IV assembly: A0A0D2M7H6, A0A0D2N5P0, A0A0D2P295, A0A0D2PI28, A0A0D2PNJ5, A0A0D2Q1W7, A0A0D2Q3Q3, A0A0D2QHE1, A0A0D2QL64, A0A0D2QPH4, A0A0D2R4E6, A0A0D2RB28, A0A0D2RJY9, A0A0D2S623, A0A0D2SLY7, A0A0D2SYR1, A0A0D2T2E4, A0A0D2TGD7, A0A0D2UD00, A0A0D2UZR5, A0A0D2V3E6, A0A0D2V9P7, A0A0D2VFL9, A0A0D2VY97, A0A0D2VYE7, A0A0D2VZK4, A0A0D2W2Z1
Mixed, incl. Cysteine alpha-hairpin motif superfamily, and Respiratory chain complex IV assembly: A0A0D2P295, A0A0D2PI28, A0A0D2PNJ5, A0A0D2Q1W7, A0A0D2Q3Q3, A0A0D2QL64, A0A0D2QPH4, A0A0D2R4E6, A0A0D2RJY9, A0A0D2S623, A0A0D2SLY7, A0A0D2SYR1, A0A0D2T2E4, A0A0D2TGD7, A0A0D2UD00, A0A0D2UZR5, A0A0D2V9P7, A0A0D2VFL9, A0A0D2VY97, A0A0D2VYE7, A0A0D2VZK4, A0A0D2W2Z1
Cysteine alpha-hairpin motif superfamily, and Sulfhydryl oxidase ALR/ERV: A0A0D2PI28, A0A0D2PNJ5, A0A0D2Q1W7, A0A0D2R4E6, A0A0D2SLY7, A0A0D2SYR1, A0A0D2TGD7, A0A0D2UD00, A0A0D2UZR5, A0A0D2V9P7, A0A0D2VYE7, A0A0D2VZK4, A0A0D2W2Z1
Cytochrome c oxidase copper chaperone, and Respiratory chain complex IV assembly: A0A0D2PI28, A0A0D2PNJ5, A0A0D2Q1W7, A0A0D2R4E6, A0A0D2UD00, A0A0D2UZR5, A0A0D2VYE7, A0A0D2VZK4
